Glycine biosynthesis in Brucella cytisi

Class: Amino-acid biosynthesis. Proteins placed by automatic annotation (unreviewed entries).

Sub-pathway: glycine from L-serine
Step 1 of 1: glycine hydroxymethyltransferase (EC 2.1.2.1). Genes: glyA (BLA27_11405, A0A1J6IEN6)
  (6R)-5,10-methylene-5,6,7,8-tetrahydrofolate + glycine + H2O = (6S)-5,6,7,8-tetrahydrofolate + L-serine [RHEA:15481]
